N(7)-methylguanine-tRNA biosynthesis in Candidatus Protochlamydia naegleriophila

Class: tRNA modification. Proteins placed by automatic annotation (unreviewed entries).

Member: tRNA (guanine(46)-N(7))-methyltransferase (EC 2.1.1.33). Genes: trmB (PNK_1532, A0A0U5JH79)
  guanosine(46) in tRNA + S-adenosyl-L-methionine = N(7)-methylguanosine(46) in tRNA + S-adenosyl-L-homocysteine [RHEA:42708]
